Terpenoid backbone biosynthesis - Frederiksenia canicola
KEGG pathway fcl00900
Organism: Frederiksenia canicola (Prokaryotes > Bacteria > other Gammaproteobacteria > Frederiksenia)
Projected from a reference pathway through KEGG orthologs, so not all of it need apply to this organism.
Class: Metabolism > Metabolism of terpenoids and polyketides

C5 isoprenoid biosynthesis, non-mevalonate pathway (module M00096, partly present):
1. D-Glyceraldehyde 3-phosphate + Pyruvate <=> 1-Deoxy-D-xylulose 5-phosphate. Pyruvate + D-Glyceraldehyde 3-phosphate <=> 1-Deoxy-D-xylulose 5-phosphate + CO2 (R05636, EC 2.2.1.7). Catalysed by 1-deoxy-D-xylulose-5-phosphate synthase: A4G17_06090.
2. 1-Deoxy-D-xylulose 5-phosphate => 2-C-Methyl-D-erythritol 4-phosphate. 2-C-Methyl-D-erythritol 4-phosphate + NADP+ <=> 1-Deoxy-D-xylulose 5-phosphate + NADPH + H+ (R05688, EC 1.1.1.267). Catalysed by 1-deoxy-D-xylulose-5-phosphate reductoisomerase: A4G17_05825.
3. 2-C-Methyl-D-erythritol 4-phosphate => 4-(Cytidine 5'-diphospho)-2-C-methyl-D-erythritol. 2-C-Methyl-D-erythritol 4-phosphate + CTP <=> 4-(Cytidine 5'-diphospho)-2-C-methyl-D-erythritol + Diphosphate (R05633, EC 2.7.7.60). Catalysed by 2-C-methyl-D-erythritol 4-phosphate cytidylyltransferase: A4G17_08575.
4. 4-(Cytidine 5'-diphospho)-2-C-methyl-D-erythritol => 2-Phospho-4-(cytidine 5'-diphospho)-2-C-methyl-D-erythritol. 4-(Cytidine 5'-diphospho)-2-C-methyl-D-erythritol + ATP <=> 2-Phospho-4-(cytidine 5'-diphospho)-2-C-methyl-D-erythritol + ADP (R05634, EC 2.7.1.148). Catalysed by 4-diphosphocytidyl-2-C-methyl-D-erythritol kinase: A4G17_08600.
5. 2-Phospho-4-(cytidine 5'-diphospho)-2-C-methyl-D-erythritol => 2-C-Methyl-D-erythritol 2,4-cyclodiphosphate. 2-Phospho-4-(cytidine 5'-diphospho)-2-C-methyl-D-erythritol <=> 2-C-Methyl-D-erythritol 2,4-cyclodiphosphate + CMP (R05637, EC 4.6.1.12). Catalysed by 2-C-methyl-D-erythritol 2,4-cyclodiphosphate synthase: A4G17_08580.
6. 2-C-Methyl-D-erythritol 2,4-cyclodiphosphate => 1-Hydroxy-2-methyl-2-butenyl 4-diphosphate. 2-C-Methyl-D-erythritol 2,4-cyclodiphosphate + 2 Reduced ferredoxin <=> 1-Hydroxy-2-methyl-2-butenyl 4-diphosphate + H2O + 2 Oxidized ferredoxin (R08689, EC 1.17.7.1). Catalysed by (E)-4-hydroxy-3-methylbut-2-enyl-diphosphate synthase: A4G17_09495. Alternatively: 1-Hydroxy-2-methyl-2-butenyl 4-diphosphate + H2O + Oxidized flavodoxin <=> 2-C-Methyl-D-erythritol 2,4-cyclodiphosphate + Reduced flavodoxin (R10859, EC 1.17.7.3). Catalysed by (E)-4-hydroxy-3-methylbut-2-enyl-diphosphate synthase: A4G17_09495.
7. 1-Hydroxy-2-methyl-2-butenyl 4-diphosphate => Isopentenyl diphosphate. 1-Hydroxy-2-methyl-2-butenyl 4-diphosphate + 2 Reduced ferredoxin + 2 H+ <=> Isopentenyl diphosphate + 2 Oxidized ferredoxin + H2O (R05884, EC 1.17.7.4). Catalysed by 4-hydroxy-3-methylbut-2-en-1-yl diphosphate reductase: A4G17_01635.
8. Isopentenyl diphosphate <=> Dimethylallyl diphosphate. Reaction R01123. No gene is listed for this step.

C10-C20 isoprenoid biosynthesis, bacteria (module M00364, partly present):
1. Dimethylallyl diphosphate + Isopentenyl diphosphate => Geranyl diphosphate. Dimethylallyl diphosphate + Isopentenyl diphosphate <=> Diphosphate + Geranyl diphosphate (R01658, EC 2.5.1.1). Catalysed by farnesyl diphosphate synthase: A4G17_07855.
2. Geranyl diphosphate + Isopentenyl diphosphate => trans,trans-Farnesyl diphosphate. Geranyl diphosphate + Isopentenyl diphosphate <=> Diphosphate + trans,trans-Farnesyl diphosphate (R02003, EC 2.5.1.10). Catalysed by farnesyl diphosphate synthase: A4G17_07855.
3. trans,trans-Farnesyl diphosphate + Isopentenyl diphosphate => Geranylgeranyl diphosphate. Reaction R02061. No gene is listed for this step.

Further reactions:
Acetyl-CoA <=> Acetoacetyl-CoA. 2 Acetyl-CoA <=> CoA + Acetoacetyl-CoA (R00238, EC 2.3.1.9). Catalysed by acetyl-CoA C-acetyltransferase: A4G17_03055.
trans-Anhydromevalonate 5-phosphate => Isopentenyl phosphate. trans-Anhydromevalonate 5-phosphate <=> Isopentenyl phosphate + CO2 (R12895, EC 4.1.1.126). Catalysed by flavin prenyltransferase: A4G17_08380.
1-Hydroxy-2-methyl-2-butenyl 4-diphosphate => Dimethylallyl diphosphate. Dimethylallyl diphosphate + 2 Oxidized ferredoxin + H2O <=> 1-Hydroxy-2-methyl-2-butenyl 4-diphosphate + 2 Reduced ferredoxin + 2 H+ (R08210, EC 1.17.7.4). Catalysed by 4-hydroxy-3-methylbut-2-en-1-yl diphosphate reductase: A4G17_01635.
trans,trans-Farnesyl diphosphate => di-trans,poly-cis-Undecaprenyl diphosphate. trans,trans-Farnesyl diphosphate + 8 Isopentenyl diphosphate <=> di-trans,poly-cis-Undecaprenyl diphosphate + 8 Diphosphate (R06447, EC 2.5.1.31). Catalysed by undecaprenyl diphosphate synthase: A4G17_06710.
trans,trans-Farnesyl diphosphate => all-trans-Octaprenyl diphosphate. trans,trans-Farnesyl diphosphate + 5 Isopentenyl diphosphate <=> all-trans-Octaprenyl diphosphate + 5 Diphosphate (R09248, EC 2.5.1.90). Catalysed by octaprenyl-diphosphate synthase: A4G17_03870.
